FMN biosynthesis in Thermosinus carboxydivorans Nor1

Class: Cofactor biosynthesis. Proteins placed by automatic annotation (unreviewed entries).

Sub-pathway: FMN from riboflavin (ATP route)
Step 1 of 1: riboflavin kinase (EC 2.7.1.26); FAD synthase (EC 2.7.7.2). Genes: TcarDRAFT_0587 (A1HSB8)
  riboflavin + ATP = FMN + ADP + H(+) [RHEA:14357]
  FMN + ATP + H(+) = FAD + diphosphate [RHEA:17237]
